# Cell cycle organisation > DNA replication > elongation > DNA polymerase delta complex > component POLD4

Organism: Trifolium pratense
Source: MapMan bin assignment (PLAZA 5.0)

Genes assigned to this bin (2):
- TPR.G23807
- TPR.G31897

Identifier: 13.2.3.2.4
Parent bin: Cell cycle organisation > DNA replication > elongation > DNA polymerase delta complex
